MapMan bin: RNA processing > RNA surveillance > exosome complex > EXO9 core complex > component RRP4
Species: Brassica rapa
Database: MapMan bin assignment (PLAZA 5.0)
Identifier: 16.4.1.1.7
Parent bin: RNA processing > RNA surveillance > exosome complex > EXO9 core complex

Genes assigned to this bin (1):
- BraA10t42464Z
